Fructose and mannose metabolism - Glacieibacterium megasporae
KEGG pathway pmea00051
Organism: Glacieibacterium megasporae (Prokaryotes > Bacteria > Alphaproteobacteria > Glacieibacterium)
The steps and any description are KEGG's general ones. This genome's genes are matched to them by orthology.
Class: Metabolism > Carbohydrate metabolism

## GDP-Man biosynthesis, Fru-6P => GDP-Man (module M01000, complete in this genome)
(1) D-Fructose 6-phosphate <=> D-Mannose 6-phosphate. D-Mannose 6-phosphate <=> D-Fructose 6-phosphate (R00772, EC 5.3.1.8). Catalysed by mannose-1-phosphate guanylyltransferase / mannose-6-phosphate isomerase: KTC28_01035.
(2) D-Mannose 6-phosphate <=> D-Mannose 1-phosphate (R01818, EC 5.4.2.8). Catalysed by phosphomannomutase: KTC28_16515.
(3) D-Mannose 1-phosphate => GDP-mannose. GTP + D-Mannose 1-phosphate <=> Diphosphate + GDP-mannose (R00885, EC 2.7.7.13). Catalysed by mannose-1-phosphate guanylyltransferase / mannose-6-phosphate isomerase: KTC28_01035.

## GDP-6-deoxy-Tal biosynthesis, GDP-Man => GDP-6-deoxy-Tal (module M01019, complete in this genome)
(1) GDP-mannose => GDP-4-dehydro-6-deoxy-D-mannose. GDP-mannose <=> GDP-4-dehydro-6-deoxy-D-mannose + H2O (R00888, EC 4.2.1.47). Catalysed by GDPmannose 4,6-dehydratase: gmd (KTC28_01610).
(2) GDP-4-dehydro-6-deoxy-D-mannose => GDP-6-deoxy-D-talose. GDP-6-deoxy-D-talose + NAD+ <=> GDP-4-dehydro-6-deoxy-D-mannose + NADH + H+ (R03396, EC 1.1.1.135). Catalysed by GDP-6-deoxy-D-talose 4-dehydrogenase: KTC28_01615. Alternatively: GDP-6-deoxy-D-talose + NADP+ <=> GDP-4-dehydro-6-deoxy-D-mannose + NADPH + H+ (R03398, EC 1.1.1.135). Catalysed by GDP-6-deoxy-D-talose 4-dehydrogenase: KTC28_01615.

## Further reactions
* D-Fructose => D-Fructose 6-phosphate. ATP + D-Fructose <=> ADP + D-Fructose 6-phosphate (R00760, EC 2.7.1.4). Catalysed by fructokinase: KTC28_03915.
* D-Fructose 1,6-bisphosphate => D-Fructose 6-phosphate. D-Fructose 1,6-bisphosphate + H2O <=> D-Fructose 6-phosphate + Orthophosphate (R00762, EC 3.1.3.11). Catalysed by fructose-1,6-bisphosphatase II / sedoheptulose-1,7-bisphosphatase: glpX (KTC28_11750).
* D-Fructose 1,6-bisphosphate <=> D-Glyceraldehyde 3-phosphate. D-Fructose 1,6-bisphosphate <=> Glycerone phosphate + D-Glyceraldehyde 3-phosphate (R01068, EC 4.1.2.13). Catalysed by fructose-bisphosphate aldolase, class I: KTC28_19850, KTC28_20385, KTC28_01865; fructose-bisphosphate aldolase, class I: KTC28_12590.
* D-Glyceraldehyde 3-phosphate <=> Glycerone phosphate (R01015, EC 5.3.1.1). Catalysed by triosephosphate isomerase (TIM): tpiA (KTC28_19870), tpiA (KTC28_20420), tpiA (KTC28_01870), tpiA (KTC28_12820).
* D-Fructose 1-phosphate <=> Glycerone phosphate + D-Glyceraldehyde (R02568, EC 4.1.2.13). Catalysed by fructose-bisphosphate aldolase, class I: KTC28_19850, KTC28_20385, KTC28_01865; fructose-bisphosphate aldolase, class I: KTC28_12590.
* D-Mannose => D-Mannose 6-phosphate. Protein N(pi)-phospho-L-histidine + D-Mannose <=> Protein histidine + D-Mannose 6-phosphate (R02630, EC 2.7.1.191). Catalysed by mannose PTS system EIIA component: KTC28_03620.
* 2,4-Diketo-3-deoxy-L-fuconate => (S)-Lactate. 2,4-Diketo-3-deoxy-L-fuconate + H2O <=> (S)-Lactate + Pyruvate (R10691, EC 3.7.1.26). Catalysed by 2,4-didehydro-3-deoxy-L-rhamnonate hydrolase: KTC28_08850.
* D-Allose 6-phosphate <=> D-Allulose 6-phosphate (R09030, EC 5.3.1.6). Catalysed by ribose 5-phosphate isomerase B: rpiB (KTC28_15115).
* 2-Dehydro-3-deoxy-L-fuconate => 2,4-Diketo-3-deoxy-L-fuconate. 2-Dehydro-3-deoxy-L-fuconate + NAD+ <=> 2,4-Diketo-3-deoxy-L-fuconate + NADH + H+ (R10690, EC 1.1.1.434). Catalysed by 2-dehydro-3-deoxy-L-fuconate 4-dehydrogenase: KTC28_08860.

## Modules complete in this genome
* GDP-Man biosynthesis, Fru-6P => GDP-Man (M01000)
* GDP-6-deoxy-Tal biosynthesis, GDP-Man => GDP-6-deoxy-Tal (M01019)
